Organism: Xylophilus ampelinus. Proteins placed by automatic annotation (unreviewed entries).

Other members. Genes: DFQ15_102137 (A0A318SK65)

Pathway: nitrate reduction (assimilation) (nitrogen metabolism) in Xylophilus ampelinus.
